Organism: Rattus norvegicus (translated from human by orthology)
Evidence: text mining, prediction, high-throughput screens or automatic expansion of pathway diagrams; not curated as such by hand

Text-mined or predicted regulation:
- Transcription factors without a cited paper, each regulates transcription of [this gene product]: A0A8I5ZMQ8, Prdm14 [PAZAR, DoRothEA confidence D]

Target: Lhfpl1
Identifier: Q80WE5
Protein name: LHFPL tetraspan subfamily member 1 protein